A KEGG organism pathway
Organism: Bradyrhizobium quebecense (Prokaryotes > Bacteria > Alphaproteobacteria > Bradyrhizobium)
Genes are placed on KEGG's reference pathway by orthology. The organism may not use every step.

[Reaction sequence 1]
Step 1: Catechol => cis,cis-Muconate. Catechol + Oxygen <=> cis,cis-Muconate (R00817, EC 1.13.11.1). Catalysed by catechol 1,2-dioxygenase: J4P68_0004620, J4P68_0035125.
Step 2: cis,cis-Muconate <=> (S)-5-Oxo-2,5-dihydrofuran-2-acetate (R06989, EC 5.5.1.1). Catalysed by muconate cycloisomerase: J4P68_0035120.
Step 3: (S)-5-Oxo-2,5-dihydrofuran-2-acetate <=> 2-Oxo-2,3-dihydrofuran-5-acetate (R06990, EC 5.3.3.4). Catalysed by muconolactone D-isomerase: catC (J4P68_0035145).
Step 4: 2-Oxo-2,3-dihydrofuran-5-acetate => 3-Oxoadipate. 2-Oxo-2,3-dihydrofuran-5-acetate + H2O <=> 3-Oxoadipate (R02991, EC 3.1.1.24). Catalysed by 3-oxoadipate enol-lactonase: pcaD (J4P68_0005150), J4P68_0037770.

[Further reactions]
- 2-Hydroxycyclohexane-1-carbonyl-CoA => 2-Oxocyclohexane-1-carbonyl-CoA. 2-Hydroxycyclohexane-1-carbonyl-CoA + NAD+ <=> 2-Oxocyclohexane-1-carbonyl-CoA + NADH + H+ (R05582, EC 1.1.1.-). Catalysed by 2-hydroxycyclohexanecarboxyl-CoA dehydrogenase: J4P68_0029665.
- Cyclohexane-1-carboxylate => trans-4-Hydroxycyclohexanecarboxylate. Cyclohexane-1-carboxylate + 2 Reduced ferredoxin + Oxygen + 2 H+ <=> trans-4-Hydroxycyclohexanecarboxylate + 2 Oxidized ferredoxin + H2O (R13327, EC 1.14.15.40). Catalysed by 3-phenylpropionate/trans-cinnamate dioxygenase ferredoxin reductase component: J4P68_0031335; ferredoxin, 2Fe-2S: J4P68_0006320.
- Catechol => 2-Hydroxymuconate semialdehyde. Catechol + Oxygen <=> 2-Hydroxymuconate semialdehyde (R00816, EC 1.13.11.2). Catalysed by catechol 2,3-dioxygenase: J4P68_0016785.
- 2-Hydroxymuconate <=> gamma-Oxalocrotonate (R03966, EC 5.3.2.6). Catalysed by 4-oxalocrotonate tautomerase: J4P68_0001360, J4P68_0002575, J4P68_0011790.
- Benzene-1,2,4-triol => 3-Hydroxy-cis,cis-muconate. Benzene-1,2,4-triol + Oxygen <=> 3-Hydroxy-cis,cis-muconate (R04061, EC 1.13.11.37). Catalysed by hydroxyquinol 1,2-dioxygenase: J4P68_0031145.
- 2-Maleylacetate => 3-Oxoadipate. 3-Oxoadipate + NAD+ <=> 2-Maleylacetate + NADH + H+ (R02988, EC 1.3.1.32). Catalysed by maleylacetate reductase: J4P68_0010670, J4P68_0016980, J4P68_0031550.
- 3-Oxoadipyl-CoA => Succinyl-CoA + Acetyl-CoA. Succinyl-CoA + Acetyl-CoA <=> CoA + 3-Oxoadipyl-CoA (R00829, EC 2.3.1.16, 2.3.1.174). Catalysed by acetyl-CoA acyltransferase: J4P68_0011040, J4P68_0022325, J4P68_0026905; 3-oxoadipyl-CoA thiolase: pcaF (J4P68_0020865).
- 2-Maleylacetate => 3-Oxoadipate. 3-Oxoadipate + NADP+ <=> 2-Maleylacetate + NADPH + H+ (R02989, EC 1.3.1.32). Catalysed by maleylacetate reductase: J4P68_0010670, J4P68_0016980, J4P68_0031550.
- 3,4-Dihydroxybenzoate => 3-Carboxy-cis,cis-muconate. 3,4-Dihydroxybenzoate + Oxygen <=> 3-Carboxy-cis,cis-muconate (R01631, EC 1.13.11.3). Catalysed by protocatechuate 3,4-dioxygenase, alpha subunit: pcaG (J4P68_0020875); protocatechuate 3,4-dioxygenase, beta subunit: pcaH (J4P68_0020870).
- 3-Carboxy-cis,cis-muconate => 2-Carboxy-2,5-dihydro-5-oxofuran-2-acetate. 2-Carboxy-2,5-dihydro-5-oxofuran-2-acetate <=> 3-Carboxy-cis,cis-muconate (R03307, EC 5.5.1.2). Catalysed by 3-carboxy-cis,cis-muconate cycloisomerase: J4P68_0005145, pcaB (J4P68_0022035).
- 2-Carboxy-2,5-dihydro-5-oxofuran-2-acetate <=> 2-Oxo-2,3-dihydrofuran-5-acetate. 2-Carboxy-2,5-dihydro-5-oxofuran-2-acetate <=> 2-Oxo-2,3-dihydrofuran-5-acetate + CO2 (R03470, EC 4.1.1.44). Catalysed by 4-carboxymuconolactone decarboxylase: J4P68_0005155, J4P68_0014745, J4P68_0016780, J4P68_0020665, J4P68_0022030, J4P68_0031270.
- 4-Hydroxybenzoate <=> 3,4-Dihydroxybenzoate. 4-Hydroxybenzoate + Oxygen + NADPH + H+ <=> 3,4-Dihydroxybenzoate + NADP+ + H2O (R01298, EC 1.14.13.2). Catalysed by p-hydroxybenzoate 3-monooxygenase: pobA (J4P68_0022495).
- 4-Hydroxybenzoate => 4-Hydroxybenzoyl-CoA. ATP + 4-Hydroxybenzoate + CoA <=> AMP + Diphosphate + 4-Hydroxybenzoyl-CoA (R01300, EC 6.2.1.27). Catalysed by 4-hydroxybenzoate-CoA ligase: J4P68_0015785.
- 4-Hydroxybenzoyl-CoA => 4-Hydroxybenzoate. 4-Hydroxybenzoyl-CoA + H2O <=> 4-Hydroxybenzoate + CoA (R01301, EC 3.1.2.23). Catalysed by 4-hydroxybenzoyl-CoA thioesterase: J4P68_0022535, J4P68_0034490.
- Benzoyl-CoA => 2,3-Epoxy-2,3-dihydrobenzoyl-CoA. Benzoyl-CoA + NADPH + H+ + Oxygen <=> 2,3-Epoxy-2,3-dihydrobenzoyl-CoA + NADP+ + H2O (R09555, EC 1.14.13.208). Catalysed by benzoyl-CoA 2,3-epoxidase subunit B: boxB (J4P68_0015770).
- 2,3-Epoxy-2,3-dihydrobenzoyl-CoA => 3,4-Didehydroadipyl-CoA semialdehyde. 2,3-Epoxy-2,3-dihydrobenzoyl-CoA + 2 H2O <=> 3,4-Didehydroadipyl-CoA semialdehyde + Formate (R09556, EC 4.1.2.44). Catalysed by benzoyl-CoA-dihydrodiol lyase: boxC (J4P68_0015775).
- Pimeloyl-CoA => 6-Carboxyhex-2-enoyl-CoA. Pimeloyl-CoA + NAD+ <=> 6-Carboxyhex-2-enoyl-CoA + NADH + H+ (R05311, EC 1.3.1.62). Catalysed by pimeloyl-CoA dehydrogenase large subunit: pimC (J4P68_0022635); pimeloyl-CoA dehydrogenase small subunit: pimD (J4P68_0022640).
- 3-Hydroxypimeloyl-CoA => 3-Oxopimeloyl-CoA. 3-Hydroxypimeloyl-CoA + NAD+ <=> 3-Oxopimeloyl-CoA + NADH + H+ (R05305, EC 1.1.1.35). Catalysed by 3-hydroxyacyl-CoA dehydrogenase / enoyl-CoA hydratase / 3-hydroxybutyryl-CoA epimerase: J4P68_0022985, J4P68_0028865; 3-hydroxyacyl-CoA dehydrogenase: J4P68_0022625.
- 3-Oxopimeloyl-CoA => Glutaryl-CoA. 3-Oxopimeloyl-CoA + CoA <=> Glutaryl-CoA + Acetyl-CoA (R05586, EC 2.3.1.16). Catalysed by acetyl-CoA acyltransferase: J4P68_0011040, J4P68_0022325, J4P68_0026905.
- Glutaryl-CoA => Crotonoyl-CoA. Glutaryl-CoA + Electron-transferring flavoprotein <=> Crotonoyl-CoA + Reduced electron-transferring flavoprotein + CO2 (R02488, EC 1.3.8.6). Catalysed by glutaryl-CoA dehydrogenase: J4P68_0016400, J4P68_0030070.
- Crotonoyl-CoA => (S)-3-Hydroxybutanoyl-CoA. (S)-3-Hydroxybutanoyl-CoA <=> Crotonoyl-CoA + H2O (R03026, EC 4.2.1.17). Catalysed by enoyl-CoA hydratase: J4P68_0032375; 3-hydroxyacyl-CoA dehydrogenase / enoyl-CoA hydratase / 3-hydroxybutyryl-CoA epimerase: J4P68_0022985, J4P68_0028865.
- (S)-3-Hydroxybutanoyl-CoA => Acetoacetyl-CoA. (S)-3-Hydroxybutanoyl-CoA + NADP+ <=> Acetoacetyl-CoA + NADPH + H+ (R01976, EC 1.1.1.157). Catalysed by 3-hydroxybutyryl-CoA dehydrogenase: J4P68_0014810, J4P68_0039050.
- Acetoacetyl-CoA => Acetyl-CoA. 2 Acetyl-CoA <=> CoA + Acetoacetyl-CoA (R00238, EC 2.3.1.16, 2.3.1.9). Catalysed by acetyl-CoA C-acetyltransferase: J4P68_0011040, J4P68_0022325, J4P68_0026905, J4P68_0002850, J4P68_0007705, J4P68_0021065, J4P68_0022980, J4P68_0028860, J4P68_0031840, J4P68_0035815, J4P68_0035890.
- 4-Methoxybenzoate => 4-Hydroxybenzoate. 4-Methoxybenzoate + Reduced acceptor + Oxygen <=> 4-Hydroxybenzoate + Formaldehyde + Acceptor + H2O (R01306, EC 1.14.99.15). Catalysed by 4-methoxybenzoate monooxygenase (O-demethylating): J4P68_0015900, J4P68_0023470.
- Benzoate => Benzoyl-CoA. ATP + Benzoate + CoA <=> AMP + Diphosphate + Benzoyl-CoA (R01422, EC 6.2.1.25). Catalysed by 4-hydroxybenzoate-CoA ligase: J4P68_0015785.
- 2,3-Dihydroxybenzoate => Catechol. 2,3-Dihydroxybenzoate <=> Catechol + CO2 (R00821, EC 4.1.1.46). Catalysed by 2,3-dihydroxybenzoate decarboxylase: J4P68_0007740.
- 3-Hydroxybenzoate => 2,5-Dihydroxybenzoate. 3-Hydroxybenzoate + Oxygen + NADH + H+ <=> 2,5-Dihydroxybenzoate + NAD+ + H2O (R02589, EC 1.14.13.24). Catalysed by 3-hydroxybenzoate 6-monooxygenase: J4P68_0021800.
- (1E)-4-Oxobut-1-ene-1,2,4-tricarboxylate => 4-Carboxy-4-hydroxy-2-oxoadipate. 4-Carboxy-4-hydroxy-2-oxoadipate <=> (1E)-4-Oxobut-1-ene-1,2,4-tricarboxylate + H2O (R04478, EC 4.2.1.83). Catalysed by 4-oxalmesaconate hydratase: J4P68_0028440.
- 3-Sulfocatechol => 2-Hydroxymuconate. 3-Sulfocatechol + Oxygen + H2O <=> 2-Hydroxymuconate + Sulfite (R07795, EC 1.13.11.2). Catalysed by catechol 2,3-dioxygenase: J4P68_0016785.
- Benzoate => (1R,6S)-1,6-Dihydroxycyclohexa-2,4-diene-1-carboxylate. Benzoate + NADH + H+ + Oxygen <=> (1R,6S)-1,6-Dihydroxycyclohexa-2,4-diene-1-carboxylate + NAD+ (R05621, EC 1.14.12.10). Catalysed by benzoate/toluate 1,2-dioxygenase subunit alpha: J4P68_0009900; benzoate/toluate 1,2-dioxygenase subunit beta: J4P68_0009905.
- Benzoate => (1R,6S)-1,6-Dihydroxycyclohexa-2,4-diene-1-carboxylate. Benzoate + NADPH + H+ + Oxygen <=> (1R,6S)-1,6-Dihydroxycyclohexa-2,4-diene-1-carboxylate + NADP+ (R05622, EC 1.14.12.10). Catalysed by benzoate/toluate 1,2-dioxygenase subunit alpha: J4P68_0009900; benzoate/toluate 1,2-dioxygenase subunit beta: J4P68_0009905.

[Compounds on the reference map, across all species]
Pyruvate; Acetyl-CoA; Oxaloacetate; Acetaldehyde; Catechol; Succinyl-CoA; Phenol; 4-Hydroxybenzoate; Benzoate; 2,3-Dihydroxybenzoate; 3,4-Dihydroxybenzoate; Acetoacetyl-CoA; Benzoyl-CoA; Glutaryl-CoA; Hydroquinone; 3-Hydroxybenzoate; 2-Hydroxy-2,4-pentadienoate; 2,5-Dihydroxybenzoate; 2-Hydroxymuconate semialdehyde; 3-Oxoadipate; Crotonoyl-CoA; Pimeloyl-CoA; (S)-3-Hydroxybutanoyl-CoA; 3-Carboxy-cis,cis-muconate; 2-Carboxy-2,5-dihydro-5-oxofuran-2-acetate; Benzene; Resorcinol; 2-Maleylacetate; 3-Oxoadipyl-CoA; Glutaconyl-1-CoA; cis,cis-Muconate; 2-Hydroxymuconate; 4-Methoxybenzoate; Benzene-1,2,4-triol; 4-Hydroxybenzoyl-CoA; gamma-Oxalocrotonate; 2-Oxo-2,3-dihydrofuran-5-acetate; 4-Hydroxy-2-oxopentanoate; 2-Pyrone-4,6-dicarboxylate; 3-Hydroxy-cis,cis-muconate; 4-Oxocyclohexanecarboxylate; cis-1,2-Dihydrobenzene-1,2-diol; 4-Carboxy-4-hydroxy-2-oxoadipate; (1E,3E)-4-Hydroxybuta-1,3-diene-1,2,4-tricarboxylate; trans-4-Hydroxycyclohexanecarboxylate; (1E)-4-Oxobut-1-ene-1,2,4-tricarboxylate; 3-Carboxy-2-hydroxymuconate semialdehyde; 4-Carboxy-2-hydroxymuconate semialdehyde; 3-Carboxy-2,5-dihydro-5-oxofuran-2-acetate; 2-Hydroxy-2-hydropyrone-4,6-dicarboxylate; Parapyruvate; 4-Methylene-2-oxoglutarate; (1R,6S)-1,6-Dihydroxycyclohexa-2,4-diene-1-carboxylate; Cyclohexa-1,5-diene-1-carbonyl-CoA; 2-Aminobenzenesulfonate; 3-Sulfocatechol; 3-Hydroxypimeloyl-CoA; 3-Oxopimeloyl-CoA; 6-Carboxyhex-2-enoyl-CoA; 6-Hydroxycyclohex-1-ene-1-carbonyl-CoA; Cyclohexa-2,5-diene-1-carbonyl-CoA; Cyclohexa-1,4-diene-1-carbonyl-CoA; Cyclohex-1-ene-1-carbonyl-CoA; 2-Hydroxycyclohexane-1-carbonyl-CoA; 2-Oxocyclohexane-1-carbonyl-CoA; 6-Oxocyclohex-1-ene-1-carbonyl-CoA; Cyclohexane-1-carboxylate; Cyclohexane-1-carbonyl-CoA; 5-Carboxy-2-pentenoyl-CoA; (S)-5-Oxo-2,5-dihydrofuran-2-acetate; 3,4-Didehydroadipyl-CoA; 3,4-Didehydroadipyl-CoA semialdehyde; 2,3-Epoxy-2,3-dihydrobenzoyl-CoA; 2,6-Dihydroxybenzoate; cis-4-Hydroxycyclohexane-1-carboxylate; 4-Oxocyclohex-2-ene-1-carboxylate; 4-Oxocyclohex-2,5-dienecarboxylate

This pathway is Benzoate degradation - Bradyrhizobium quebecense.
KEGG pathway bqb00362
Class: Metabolism > Xenobiotics biodegradation and metabolism

[Modules complete in this genome]
- Catechol ortho-cleavage, catechol => 3-oxoadipate (M00568)

[Related pathways]
- Glycolysis / Gluconeogenesis; Citrate cycle (TCA cycle); Tyrosine metabolism; Phenylalanine metabolism; Chlorocyclohexane and chlorobenzene degradation; Aminobenzoate degradation; Folate biosynthesis
